Serine Biosynthesis and Metabolism (SMP0391802, PW401324)

Organism: Kingella oralis ATCC 51147
Category: Metabolite Pathway / Metabolic
Propagated by homology from SMP0000829

Reactions among these elements:
1. 2-Aminoacrylic acid => 2-iminopropanoate
2. 2-iminopropanoate + Water + Hydrogen Ion => Ammonium + Pyruvic acid
3. NAD + Coenzyme A + Pyruvic acid => Acetyl-CoA + Carbon dioxide + NADH
4. DL-O-Phosphoserine + Water => Phosphate + L-Serine; catalyst: phosphoserine phosphatase

Proteins:
Dihydrolipoyl dehydrogenase; Phosphoserine aminotransferase; Phosphoserine phosphatase; Uncharacterized protein; Pyruvate dehydrogenase

Genes in the diagram:
GCWU000324_02013

Compounds and other labels in the diagram:
2-Aminoacrylic acid; 2-iminopropanoate; 3-Phosphoglyceric acid; 4Fe-4S; Acetyl-CoA; Adenosine diphosphate; Adenosine triphosphate; Amino acid; Ammonium; Carbon dioxide; Coenzyme A; DL-O-Phosphoserine; Hydrogen Ion; L-Glutamic acid; L-Serine; NAD; NADH; Oxoglutaric acid; Phosphate; Phosphohydroxypyruvic acid; Protein; Pyruvic acid; Water

Summary:
Serine biosynthesis is a major metabolic pathway in E. coli. Its end product, serine, is not only used in protein synthesis, but also as a precursor for the biosynthesis of glycine, cysteine, tryptophan, and phospholipids. In addition, it directly or indirectly serves as a source of one-carbon units for the biosynthesis of various compounds. The biosynthesis of serine starts with 3-phosphoglyceric acid being metabolized by a NAD driven D-3-phosphoglycerate dehydrogenase / α-ketoglutarate reductase resulting in the release of a NADH, a hydrogen ion and a phosphohydroxypyruvic acid. The latter compound then interacts with an L-glutamic acid through a 3-phosphoserine aminotransferase / phosphohydroxythreonine aminotransferase resulting in oxoglutaric acid and DL-D-phosphoserine. The DL-D-phosphoserine can also be imported into the cytoplasm through a phosphonate ABC transporter. The DL-D-phosphoserine is dephosphorylated by interacting with a water molecule through a phosphoserine phosphatase resulting in the release of a phosphate and an L-serine L-serine is then metabolized by being dehydrated through either a L-serine dehydratase 2 or a L-serine dehydratase 1 resulting in the release of a water molecule, a hydrogen ion and a 2-aminoacrylic acid. The latter compound is an isomer of a 2-iminopropanoate which reacts spontaneously with a water molecule and a hydrogen ion resulting in the release of Ammonium and pyruvic acid. Pyruvic acid then interacts with a coenzyme A through a NAD driven pyruvate dehydrogenase complex resulting in the release of a NADH, a carbon dioxide and an acetyl-CoA.